A KEGG organism pathway
Organism: Citrobacter braakii (Prokaryotes > Bacteria > Enterobacteria > Citrobacter)
Genes are placed on KEGG's reference pathway by orthology. The organism may not use every step.

Reaction sequence 1 (genes listed for only part of it)
1. Palmitoyl-CoA => trans-Hexadec-2-enoyl-CoA. Palmitoyl-CoA + FAD <=> trans-Hexadec-2-enoyl-CoA + FADH2 (R01279, EC 1.3.99.-). Catalysed by acyl-CoA dehydrogenase: fadE (A6J81_12195).
2. trans-Hexadec-2-enoyl-CoA <=> (S)-3-Hydroxyhexadecanoyl-CoA. (S)-3-Hydroxyhexadecanoyl-CoA <=> trans-Hexadec-2-enoyl-CoA + H2O (R04738, EC 4.2.1.17). Catalysed by 3-hydroxyacyl-CoA dehydrogenase / enoyl-CoA hydratase / 3-hydroxybutyryl-CoA epimerase: fadJ (A6J81_24535); 3-hydroxyacyl-CoA dehydrogenase / enoyl-CoA hydratase / 3-hydroxybutyryl-CoA epimerase / enoyl-CoA isomerase: fadB (A6J81_16575).
3. (S)-3-Hydroxyhexadecanoyl-CoA <=> 3-Oxopalmitoyl-CoA. (S)-3-Hydroxyhexadecanoyl-CoA + NAD+ <=> 3-Oxopalmitoyl-CoA + NADH + H+ (R04737, EC 1.1.1.35). Catalysed by 3-hydroxyacyl-CoA dehydrogenase / enoyl-CoA hydratase / 3-hydroxybutyryl-CoA epimerase: fadJ; 3-hydroxyacyl-CoA dehydrogenase / enoyl-CoA hydratase / 3-hydroxybutyryl-CoA epimerase / enoyl-CoA isomerase: fadB.
4. 3-Oxopalmitoyl-CoA <=> Tetradecanoyl-CoA + Acetyl-CoA. Tetradecanoyl-CoA + Acetyl-CoA <=> CoA + 3-Oxopalmitoyl-CoA (R03991, EC 2.3.1.16). Catalysed by acetyl-CoA acyltransferase: fadA (A6J81_16580), fadI (A6J81_24530).
5. Tetradecanoyl-CoA => trans-Tetradec-2-enoyl-CoA. Tetradecanoyl-CoA + FAD <=> trans-Tetradec-2-enoyl-CoA + FADH2 (R03990, EC 1.3.99.-). Catalysed by acyl-CoA dehydrogenase: fadE.
6. trans-Tetradec-2-enoyl-CoA <=> (S)-3-Hydroxytetradecanoyl-CoA. (S)-3-Hydroxytetradecanoyl-CoA <=> trans-Tetradec-2-enoyl-CoA + H2O (R04740, EC 4.2.1.17). Catalysed by 3-hydroxyacyl-CoA dehydrogenase / enoyl-CoA hydratase / 3-hydroxybutyryl-CoA epimerase: fadJ; 3-hydroxyacyl-CoA dehydrogenase / enoyl-CoA hydratase / 3-hydroxybutyryl-CoA epimerase / enoyl-CoA isomerase: fadB.
7. (S)-3-Hydroxytetradecanoyl-CoA <=> 3-Oxotetradecanoyl-CoA. (S)-3-Hydroxytetradecanoyl-CoA + NAD+ <=> 3-Oxotetradecanoyl-CoA + NADH (R04739, EC 1.1.1.35). Catalysed by 3-hydroxyacyl-CoA dehydrogenase / enoyl-CoA hydratase / 3-hydroxybutyryl-CoA epimerase: fadJ; 3-hydroxyacyl-CoA dehydrogenase / enoyl-CoA hydratase / 3-hydroxybutyryl-CoA epimerase / enoyl-CoA isomerase: fadB.
8. 3-Oxotetradecanoyl-CoA <=> Lauroyl-CoA + Acetyl-CoA. Lauroyl-CoA + Acetyl-CoA <=> CoA + 3-Oxotetradecanoyl-CoA (R03858, EC 2.3.1.16). Catalysed by acetyl-CoA acyltransferase: fadA, fadI.
9. Lauroyl-CoA => 2-trans-Dodecenoyl-CoA. Lauroyl-CoA + FAD <=> 2-trans-Dodecenoyl-CoA + FADH2 (R03857, EC 1.3.99.-). Catalysed by acyl-CoA dehydrogenase: fadE.
10. 2-trans-Dodecenoyl-CoA <=> (S)-3-Hydroxydodecanoyl-CoA. (S)-3-Hydroxydodecanoyl-CoA <=> 2-trans-Dodecenoyl-CoA + H2O (R04170, EC 4.2.1.17). Catalysed by 3-hydroxyacyl-CoA dehydrogenase / enoyl-CoA hydratase / 3-hydroxybutyryl-CoA epimerase: fadJ; 3-hydroxyacyl-CoA dehydrogenase / enoyl-CoA hydratase / 3-hydroxybutyryl-CoA epimerase / enoyl-CoA isomerase: fadB.
11. (S)-3-Hydroxydodecanoyl-CoA <=> 3-Oxododecanoyl-CoA. (S)-3-Hydroxydodecanoyl-CoA + NAD+ <=> 3-Oxododecanoyl-CoA + NADH + H+ (R04741, EC 1.1.1.35). Catalysed by 3-hydroxyacyl-CoA dehydrogenase / enoyl-CoA hydratase / 3-hydroxybutyryl-CoA epimerase: fadJ; 3-hydroxyacyl-CoA dehydrogenase / enoyl-CoA hydratase / 3-hydroxybutyryl-CoA epimerase / enoyl-CoA isomerase: fadB.
12. 3-Oxododecanoyl-CoA <=> Decanoyl-CoA + Acetyl-CoA. Decanoyl-CoA + Acetyl-CoA <=> CoA + 3-Oxododecanoyl-CoA (R04742, EC 2.3.1.16). Catalysed by acetyl-CoA acyltransferase: fadA, fadI.
13. Decanoyl-CoA => trans-Dec-2-enoyl-CoA. Decanoyl-CoA + FAD <=> trans-Dec-2-enoyl-CoA + FADH2 (R04754, EC 1.3.99.-). Catalysed by acyl-CoA dehydrogenase: fadE.
14. trans-Dec-2-enoyl-CoA <=> (S)-Hydroxydecanoyl-CoA. (S)-Hydroxydecanoyl-CoA <=> trans-Dec-2-enoyl-CoA + H2O (R04744, EC 4.2.1.17). Catalysed by 3-hydroxyacyl-CoA dehydrogenase / enoyl-CoA hydratase / 3-hydroxybutyryl-CoA epimerase: fadJ; 3-hydroxyacyl-CoA dehydrogenase / enoyl-CoA hydratase / 3-hydroxybutyryl-CoA epimerase / enoyl-CoA isomerase: fadB.
15. (S)-Hydroxydecanoyl-CoA <=> 3-Oxodecanoyl-CoA. Reaction R04743. No gene is listed for this step.
16. 3-Oxodecanoyl-CoA <=> Octanoyl-CoA + Acetyl-CoA. Octanoyl-CoA + Acetyl-CoA <=> CoA + 3-Oxodecanoyl-CoA (R03778, EC 2.3.1.16). Catalysed by acetyl-CoA acyltransferase: fadA, fadI.
17. Octanoyl-CoA => trans-Oct-2-enoyl-CoA. Octanoyl-CoA + FAD <=> trans-Oct-2-enoyl-CoA + FADH2 (R03777, EC 1.3.99.-). Catalysed by acyl-CoA dehydrogenase: fadE.
18. trans-Oct-2-enoyl-CoA <=> (S)-3-Hydroxyoctanoyl-CoA. (S)-3-Hydroxyoctanoyl-CoA <=> trans-Oct-2-enoyl-CoA + H2O (R04746, EC 4.2.1.17). Catalysed by 3-hydroxyacyl-CoA dehydrogenase / enoyl-CoA hydratase / 3-hydroxybutyryl-CoA epimerase: fadJ; 3-hydroxyacyl-CoA dehydrogenase / enoyl-CoA hydratase / 3-hydroxybutyryl-CoA epimerase / enoyl-CoA isomerase: fadB.
19. (S)-3-Hydroxyoctanoyl-CoA <=> 3-Oxooctanoyl-CoA. (S)-3-Hydroxyoctanoyl-CoA + NAD+ <=> 3-Oxooctanoyl-CoA + NADH + H+ (R04745, EC 1.1.1.35). Catalysed by 3-hydroxyacyl-CoA dehydrogenase / enoyl-CoA hydratase / 3-hydroxybutyryl-CoA epimerase: fadJ; 3-hydroxyacyl-CoA dehydrogenase / enoyl-CoA hydratase / 3-hydroxybutyryl-CoA epimerase / enoyl-CoA isomerase: fadB.
20. 3-Oxooctanoyl-CoA <=> Hexanoyl-CoA + Acetyl-CoA. Hexanoyl-CoA + Acetyl-CoA <=> CoA + 3-Oxooctanoyl-CoA (R04747, EC 2.3.1.16). Catalysed by acetyl-CoA acyltransferase: fadA, fadI.
21. Hexanoyl-CoA => trans-Hex-2-enoyl-CoA. Hexanoyl-CoA + FAD <=> trans-Hex-2-enoyl-CoA + FADH2 (R04751, EC 1.3.99.-). Catalysed by acyl-CoA dehydrogenase: fadE.
22. trans-Hex-2-enoyl-CoA <=> (S)-Hydroxyhexanoyl-CoA. (S)-Hydroxyhexanoyl-CoA <=> trans-Hex-2-enoyl-CoA + H2O (R04749, EC 4.2.1.17). Catalysed by 3-hydroxyacyl-CoA dehydrogenase / enoyl-CoA hydratase / 3-hydroxybutyryl-CoA epimerase: fadJ; 3-hydroxyacyl-CoA dehydrogenase / enoyl-CoA hydratase / 3-hydroxybutyryl-CoA epimerase / enoyl-CoA isomerase: fadB.
23. (S)-Hydroxyhexanoyl-CoA <=> 3-Oxohexanoyl-CoA. (S)-Hydroxyhexanoyl-CoA + NAD+ <=> 3-Oxohexanoyl-CoA + NADH + H+ (R04748, EC 1.1.1.35). Catalysed by 3-hydroxyacyl-CoA dehydrogenase / enoyl-CoA hydratase / 3-hydroxybutyryl-CoA epimerase: fadJ; 3-hydroxyacyl-CoA dehydrogenase / enoyl-CoA hydratase / 3-hydroxybutyryl-CoA epimerase / enoyl-CoA isomerase: fadB.
24. 3-Oxohexanoyl-CoA <=> Butanoyl-CoA + Acetyl-CoA. Acetyl-CoA + Butanoyl-CoA <=> CoA + 3-Oxohexanoyl-CoA (R01177, EC 2.3.1.16, 2.3.1.9). Catalysed by acetyl-CoA C-acetyltransferase: A6J81_04320, A6J81_21810; acetyl-CoA acyltransferase: fadA, fadI.
25. Butanoyl-CoA => Crotonoyl-CoA. Butanoyl-CoA + FAD <=> FADH2 + Crotonoyl-CoA (R01175, EC 1.3.99.-). Catalysed by acyl-CoA dehydrogenase: fadE.
26. Crotonoyl-CoA <=> (S)-3-Hydroxybutanoyl-CoA. (S)-3-Hydroxybutanoyl-CoA <=> Crotonoyl-CoA + H2O (R03026, EC 4.2.1.17). Catalysed by 3-hydroxyacyl-CoA dehydrogenase / enoyl-CoA hydratase / 3-hydroxybutyryl-CoA epimerase: fadJ; 3-hydroxyacyl-CoA dehydrogenase / enoyl-CoA hydratase / 3-hydroxybutyryl-CoA epimerase / enoyl-CoA isomerase: fadB.
27. (S)-3-Hydroxybutanoyl-CoA <=> Acetoacetyl-CoA. (S)-3-Hydroxybutanoyl-CoA + NAD+ <=> Acetoacetyl-CoA + NADH + H+ (R01975, EC 1.1.1.35). Catalysed by 3-hydroxyacyl-CoA dehydrogenase / enoyl-CoA hydratase / 3-hydroxybutyryl-CoA epimerase: fadJ; 3-hydroxyacyl-CoA dehydrogenase / enoyl-CoA hydratase / 3-hydroxybutyryl-CoA epimerase / enoyl-CoA isomerase: fadB.
28. Acetoacetyl-CoA <=> Acetyl-CoA. 2 Acetyl-CoA <=> CoA + Acetoacetyl-CoA (R00238, EC 2.3.1.16, 2.3.1.9). Catalysed by acetyl-CoA C-acetyltransferase: A6J81_04320, A6J81_21810; acetyl-CoA acyltransferase: fadA, fadI.

Further reactions
  Hexadecanoic acid <=> Palmitoyl-CoA. ATP + Hexadecanoic acid + CoA <=> AMP + Palmitoyl-CoA + Diphosphate (R01280, EC 6.2.1.3). Catalysed by long-chain-fatty-acid---CoA ligase: A6J81_06365.
  (S)-3-Hydroxybutanoyl-CoA <=> (R)-3-Hydroxybutanoyl-CoA (R03276, EC 5.1.2.3). Catalysed by 3-hydroxyacyl-CoA dehydrogenase / enoyl-CoA hydratase / 3-hydroxybutyryl-CoA epimerase: fadJ; 3-hydroxyacyl-CoA dehydrogenase / enoyl-CoA hydratase / 3-hydroxybutyryl-CoA epimerase / enoyl-CoA isomerase: fadB.
  Acyl-carrier protein + Long-chain fatty acid <=> Long-chain acyl-[acyl-carrier protein]. ATP + Long-chain fatty acid + Acyl-carrier protein <=> AMP + Diphosphate + Long-chain acyl-[acyl-carrier protein] (R01406, EC 6.2.1.20). Catalysed by acyl-[acyl-carrier-protein]-phospholipid O-acyltransferase / long-chain-fatty-acid--[acyl-carrier-protein] ligase: A6J81_21870.
  cis,cis-3,6-Dodecadienoyl-CoA <=> trans,cis-Lauro-2,6-dienoyl-CoA (R04756, EC 5.3.3.8). Catalysed by 3-hydroxyacyl-CoA dehydrogenase / enoyl-CoA hydratase / 3-hydroxybutyryl-CoA epimerase / enoyl-CoA isomerase: fadB.
  Primary alcohol <=> Aldehyde. Primary alcohol + NAD+ <=> Aldehyde + NADH + H+ (R00623, EC 1.1.1.1). Catalysed by S-(hydroxymethyl)glutathione dehydrogenase / alcohol dehydrogenase: A6J81_04770; acetaldehyde dehydrogenase / alcohol dehydrogenase: A6J81_05800; alcohol dehydrogenase: fucO (A6J81_16250), A6J81_17990.

This pathway is Fatty acid degradation - Citrobacter braakii.
KEGG pathway cbra00071
Class: Metabolism > Lipid metabolism

Modules complete in this genome
  beta-Oxidation, acyl-CoA synthesis (M00086)
  beta-Oxidation (M00087)
